Organism: Telluria mixta ACM 1762, genome GCF_029223865.1 (Betaproteobacteria); 12 of 14 orthologous groups of one pathway present.

- GlnS, Glutamyl-tRNA synthetase (COG0008; EC 6.1.1.17): P0M04_RS01220 (WP_259452312.1, 582 aa), P0M04_RS17245 (WP_259447849.1, 297 aa), P0M04_RS18940 (WP_259447545.1, 463 aa)
- HemA, Glutamyl-tRNA reductase (COG0373; EC 1.2.1.70): P0M04_RS08540 (WP_259448459.1, 424 aa)
- HemL, Glutamate-1-semialdehyde aminotransferase (COG0001; EC 5.4.3.8): P0M04_RS12890 (WP_259449666.1, 433 aa)
- HemB, Delta-aminolevulinic acid dehydratase (porphobilinogen synthase) (COG0113; EC 4.2.1.24): P0M04_RS06960 (WP_259448213.1, 337 aa)
- HemC, Porphobilinogen deaminase (COG0181; EC 2.5.1.61): P0M04_RS31820 (WP_281042467.1, 301 aa)
- HemD, Uroporphyrinogen-III synthase (COG1587; EC 4.2.1.75): P0M04_RS31815 (WP_259452504.1, 256 aa)
- HemE, Uroporphyrinogen-III decarboxylase (COG0407; EC 4.1.1.37): P0M04_RS09955 (WP_259451948.1, 360 aa)
- HemF, Coproporphyrinogen III oxidase, oxygen-dependent (COG0408; EC 1.3.3.3): P0M04_RS13680 (WP_259449806.1, 303 aa)
- HemN, Coproporphyrinogen III oxidase, SAM-dependent (COG0635; EC 1.3.98.3): P0M04_RS15450 (WP_259451675.1, 410 aa), P0M04_RS20275 (WP_259447312.1, 469 aa), P0M04_RS22690 (WP_259449518.1, 461 aa)
- HemY, Protoporphyrinogen IX oxidase (COG1232; EC 1.3.3.4): P0M04_RS01355 (WP_259449113.1, 860 aa), P0M04_RS02685 (WP_259448879.1, 429 aa)
- HemJ, Protoporphyrinogen oxidase HemJ (COG1981; EC 1.3.99.-): P0M04_RS11325 (WP_036234455.1, 137 aa)
- HemH, Protoheme ferro-lyase (ferrochelatase) (COG0276; EC 4.99.1.1): P0M04_RS11535 (WP_259450619.1, 367 aa)
Not found in this genome: FldA (COG0716), CysG2 (COG1648)

Pathway or system: Heme biosynthesis.
